Organism: Zea mays CML322
Source: MaizeGDB_E2P2_CML322 E2P2 pathway table (computationally predicted pathway/genome database)

Reaction steps:
1. a tetrahydrofolate + n-1 H2O => 5,6,7,8-tetrahydrofolate + n-1 L-glutamate (EC 3.4.19.9)
   enzyme: folate gamma-glutamyl hydrolase, encoded by Zm00025ab011160, Zm00025ab145960, Zm00025ab344280, Zm00025ab366740

Genes (4): Zm00025ab011160, Zm00025ab145960, Zm00025ab344280, Zm00025ab366740

The pathway described above is: glutamate removal from folates

Identifier: PWY-2161B
Pathway class: Folate Biosynthesis
Evidence in the reference record: computational

Summary (from the reference record of this pathway):
General Background Folates are required in a variety of reactions (known as one-carbon metabolism) in both bacterial and mammalian tissues, where they act as carriers of one-carbon units in various oxidation states. These one-carbon units are utilized in the biosynthesis of various cellular components, including glycine, methionine, formylmethionine, thymidylate, pantothenate and purine nucleotides. During folate biosynthesis the enzyme EC 6.3.2.12, dihydrofolate synthase, adds an L-glutamate residue to 7,8-dihydropteroate, resulting in 7,8-dihydrofolate monoglutamate, also known as H2PteGlu1. This molecule in turn is reduced by dihydrofolate reductase to tetrahydropteroyl mono-L-glutamate (tetrahydrofolate, H4PteGlu1, or THF) (see superpathway of tetrahydrofolate biosynthesis and salvage). THF can then be converted to several other folate molecules [PMID 11501996] (see folate transformations I). However, most folate molecules are further modified in cells by successive additions of L-glutamate residues, forming folate polyglutamates (or folylpoly-γ-glutamates) (see folate polyglutamylation). Most of the glutamate residues are added by γ-carboxy-linked polyglutamylation via an amide linkage to the γ-carboxylate group of the folate or folate derivative. Since these isopeptide bonds are different from the more common α-carboxyl-linked amide bonds, they are not hydrolyzed by most peptidases or proteases. About This Pathway As vertebrates are not able to synthesize folate in vivo, they are absolutely dependent on nutritional sources, making folate a vitamin. Food folates exist mainly as the polyglutamylated forms N5-methyl-tetrahydrofolate (N5-methyl-H4PteGlun) and N10-formyl-tetrahydrofolate (N10-formyl-H4PteGlun) [PMID 405403]. In animals, during the absorption of food folates, which are usually polyglutamylated, the folate derivatives are hydrolyzed to a mono-glutamate level prior to transport by the enzyme EC 3.4.19.9, γ-glutamyl hydrolase. The monoglutamylated forms are then metabolized within the enterocyte into N5-methyl-tetrahydropteroyl mono-L-glutamate. This monoglutamyl folate coenzyme is the plasma form of the vitamin [PMID 13906633, 2736319], and is transported to peripheral tissues where it is demethylated by the vitamin B12-dependent EC 2.1.1.13, methionine synthase, to monoglutamyl tetrahydrofolate (H4PteGlu1). γ-Glutamyl hydrolases were characterized from multiple sources, and exhibit either endo- or exopeptidase activity, depending on the organism and tissue of origin [PMID 6547136]. In mammals they are often lysosomal with an acidic pH optimum [PMID 2174100]. The enzyme is often sulfhydryl and zinc dependent [PMID 2867095, 2341911], may be heavily glycosylated [PMID 1150668, 8343522], and has molecular mass between 50 and 150 kDa.
